# Proteoglycans in cancer - Nomascus leucogenys (northern white-cheeked gibbon)
KEGG pathway nle05205
Organism: Nomascus leucogenys (northern white-cheeked gibbon) (Eukaryotes > Animals > Mammals > Primates)
Projected from a reference pathway through KEGG orthologs, so not all of it need apply to this organism.
Class: Human Diseases > Cancer: overview

Many proteoglycans (PGs) in the tumor microenvironment have been shown to be key macromolecules that contribute to biology of various types of cancer including proliferation, adhesion, angiogenesis and metastasis, affecting tumor progress. The four main types of proteoglycans include hyaluronan (HA), which does not occur as a PG but in free form, heparan sulfate proteoglycans (HSPGs), chondroitin sulfate proteoglycans (CSPGs), dematan sulfate proteoglycans (DSPG) and keratan sulfate proteoglycans (KSPGs). Among these proteoglycans such as HA, acting with CD44, promotes tumor cell growth and migration, whereas other proteoglycans such as syndecans (-1~-4), glypican (-1, -3) and perlecan may interact with growth factors, cytokines, morphogens and enzymes through HS chains, also leading to tumor growth and invasion. In contrast, some of the small leucine-rich proteolgycans, such as decorin and lumican, can function as tumor repressors, and modulate the signaling pathways by the interaction of their core proteins and multiple receptors.

## Interactions and regulation (reference wiring, genes placed by orthology)
Key: -> activation, -| inhibition, => induced expression, =| repressed expression, --- binding, -+- dissociation, ..> indirect effect, -/- lost interaction, ... state change.
HPSE/HPSE2 ... SDC1
SDC1 -> MAPK1/MAPK3 (phosphorylation, indirect effect)
MAPK1/MAPK3 => MMP9; PLAU; PLAUR (indirect effect)
MMP9 -| SDC1
ERBB2 -> GRB2
ERBB2 --- CD44
CD44 -> VAV3/VAV1/VAV2
CD44 --- Hyaluronic acid
VAV3/VAV1/VAV2 -> RAC1
GRB2 -> HRAS group (HRAS, KRAS, NRAS, RRAS, RRAS2, MRAS) (indirect effect)
HRAS group -> BRAF/RAF1/ARAF
BRAF/RAF1/ARAF -> MAP2K1/MAP2K2 (phosphorylation)
MAP2K1/MAP2K2 -> MAPK1/MAPK3 (phosphorylation)
SRC -> CTTN/HCLS1 (phosphorylation)
COL1A1/COL1A2 -> ITGA2/ITGB1
VTN -> ITGAV/ITGB3
VTN --- Heparan sulfate
Heparan sulfate --- ITGA2/ITGB1
SDC1 -> ITGAV/ITGB3
CD44 --- CDC42; IQGAP1
IQGAP1 -> MAPK1/MAPK3
MAPK1/MAPK3 phosphorylates ELK1 and ESR1
ESR1 => CCND1
ELK1 => CCND1
CDC42 -> PAK1
PAK1 --- FLNA; TIAM1
TIAM1 -> RAC1
RAC1 ..> PAK1
the complex of CDC42 + IQGAP1 --- ACTG1/ACTB
FN1 --- Heparan sulfate
FN1 -> ITGAV/ITGB5
Binding domain for HGF in heparin/heparan sulfate --- HGF
HGF -> MET
MET -> GAB1; GRB2
BRAF/RAF1/ARAF -> MAPK1/MAPK3 (phosphorylation, indirect effect)
GAB1 -> PIK3CA group (PIK3CA, PIK3CD, PIK3CB, PIK3R1, PIK3R3, PIK3R2)
PIK3CA group -> AKT3/AKT2/AKT1 (phosphorylation, indirect effect)
CD44 -> TIAM1; ARHGEF1; ARHGEF12
ARHGEF12 -> RHOA
RHOA -> PLCE1
PLCE1 ..> ITPR1/ITPR2/ITPR3
ITPR1/ITPR2/ITPR3 -> CAMK2G group (CAMK2G, CAMK2A, CAMK2B, CAMK2D) (indirect effect)
CAMK2G group phosphorylates FLNA
ARHGEF1 --- RHOA
RHOA --- ROCK1/ROCK2
ROCK1/ROCK2 ..> ANK1/ANK2/ANK3
ROCK1/ROCK2 -> GAB1; SLC9A1; PPP1CA group (PPP1CA, PPP1CC, PPP1CB, PPP1R12A, PPP1R12B, PPP1R12C) (phosphorylation)
ANK1/ANK2/ANK3 --- TIAM1
FN1 -> ITGA5/ITGB1; SDC2
SDC2 -> EZR; RDX; MSN
EZR -> ACTG1/ACTB
MSN -> ACTG1/ACTB
RDX -> ACTG1/ACTB
SDC1 -> WNT1
WNT1 -> FZD2 group (FZD2, FZD3, FZD4, FZD5, FZD8, FZD6, FZD7, FZD1, FZD10, FZD9)
FZD2 group -> CTNNB1 (indirect effect)
CD44 --- ANK1/ANK2/ANK3
ANK1/ANK2/ANK3 -> ITPR1/ITPR2/ITPR3
CD44 --- NANOG; TWIST2/TWIST1
NANOG --- the complex of DDX5 + DROSHA; STAT3
FN1 --- Binding domain for FGF2 in heparin/heparan sulfate
FN1 -> SDC4
Binding domain for FGF2 in heparin/heparan sulfate --- FGF2
FGF2 -> FGFR1
FGFR1 -> FRS2; PLCG1/PLCG2
PLCG1/PLCG2 -> PRKCA/PRKCB/PRKCG (indirect effect)
FRS2 -> the complex of GRB2 + PTPN11/100605369 [PTPN11] (indirect effect)
the complex of GRB2 + PTPN11/100605369 [PTPN11] -> SOS1/SOS2
SOS1/SOS2 -> HRAS group
HRAS group -> MAPK1/MAPK3 (phosphorylation, indirect effect)
ITGA5/ITGB1 -> SRC
SDC4 -> PRKCA; NUDT16L1; PXN
the complex of EGFR + CAV1/CAV2/CAV3 ..> CD63
Binding domain for FGF2 in heparin/heparan sulfate --- HBEGF
FGFR1 -> MAPK1/MAPK3 (phosphorylation, indirect effect)
HBEGF -> EGFR
EGFR -> MAPK1/MAPK3 (phosphorylation, indirect effect)
GPC1 -> HBEGF; FGF2
DCN --- IGF1; EGFR; the complex of TLR2 + TLR4; ERBB2/ERBB3/ERBB4; MET
DCN -| TGFB1
IGF1 --- IGF1R
IGF1R -> PIK3CA group (phosphorylation)
PIK3CA group -> 100593010 [PDPK1]/115831277 [PDPK1] (indirect effect)
AKT3/AKT2/AKT1 -> MTOR (indirect effect)
MTOR -> RPS6KB2/RPS6KB1 (phosphorylation)
RPS6KB2/RPS6KB1 -> the complex of EIF4B + RPS6/100600765 [RP-S6e]
100593010 [PDPK1]/115831277 [PDPK1] -> RPS6KB2/RPS6KB1 (indirect effect)
EGFR -> CASP3; MAPK1/MAPK3 (indirect effect)
MAPK1/MAPK3 => CDKN1A (indirect effect)
ERBB2/ERBB3/ERBB4 -| CTNNB1; MYC; HIF1A (indirect effect)
MYC => TFAP4
TFAP4 -| CDKN1A
CTNNB1 => VEGFA
HIF1A => VEGFA
the complex of TLR2 + TLR4 => PDCD4; TNF; 100579267 [IL12B]/115837257 [IL12B] (indirect effect)
MET --- CBL
CBL -| MYC; CTNNB1; HIF1A (indirect effect)
CBL => TIMP3; THBS1 (indirect effect)
THBS1 -| MMP2; MMP9
MMP2 -| VEGFA
VEGFA -| KDR
MMP9 -| VEGFA
TIMP3 -| MMP2; MMP9
Heparan sulfate --- WNT1 group (WNT1, WNT2B, WNT2, WNT3A, WNT3, WNT4, WNT5A, WNT5B, WNT6, WNT7B, WNT7A, WNT8A, WNT8B, WNT9A, WNT9B, WNT10A, WNT10B, WNT11, WNT16)
WNT1 group -> FZD2 group
GPC3 -> IGF2; WNT1 group
IGF2 -> IGF1R
IGF1R -> MAPK1/MAPK3 (phosphorylation, indirect effect)
SHH/IHH --- Heparan sulfate
SHH/IHH -> GPC3
SHH/IHH -+- PTCH1
PTCH1 --- SMO
MAPK13/MAPK14/MAPK11 -> HSPB2 (phosphorylation)
LUM -> FASLG
LUM -| MDM2; TGFB2
FASLG -> FAS
TGFB2 -> SMAD2 (phosphorylation, indirect effect)
MDM2 -| TP53
HSPG2 -> ITGA2/ITGB1; VEGFA
HSPG2 ... HSPG2
ITGA2/ITGB1 -> PTPN6; PRKACB/PRKACA/PRKACG
PTPN6 -| KDR (dephosphorylation)
VEGFA -> KDR
Heparan sulfate --- VEGFA

## Genes
CD44 (100587652): CD44 antigen isoform X3 [K06256]
SRC (100602214): proto-oncogene tyrosine-protein kinase Src isoform X1 [K05704; EC 2.7.10.2]
CTTN (100600009): src substrate cortactin isoform X1 [K06106]
HCLS1 (100598393): hematopoietic lineage cell-specific protein [K06106]
ERBB2 (100601700): receptor tyrosine-protein kinase erbB-2 isoform X1 [K05083; EC 2.7.10.1]
GRB2 (100588468): growth factor receptor-bound protein 2 [K04364]
VAV3 (100599935): guanine nucleotide exchange factor VAV3 isoform X1 [K05730]
VAV1 (100600253): proto-oncogene vav [K05730]
VAV2 (100582219): guanine nucleotide exchange factor VAV2 isoform X1 [K05730]
HRAS (100595274): GTPase HRas isoform X1 [K02833]
KRAS (100593773): GTPase KRas isoform X1 [K07827]
NRAS (100592103): GTPase NRas [K07828]
RRAS (100602757): ras-related protein R-Ras [K07829]
RRAS2 (100604922): ras-related protein R-Ras2 isoform X1 [K07830]
MRAS (100581488): ras-related protein M-Ras [K07831]
BRAF (100582848): serine/threonine-protein kinase B-raf isoform X2 [K04365; EC 2.7.11.1]
RAF1 (100582599): RAF proto-oncogene serine/threonine-protein kinase isoform X1 [K04366; EC 2.7.11.1]
ARAF (100595311): serine/threonine-protein kinase A-Raf [K08845; EC 2.7.11.1]
MAP2K1 (100579506): dual specificity mitogen-activated protein kinase kinase 1 [K04368; EC 2.7.12.2]
MAP2K2 (100591827): dual specificity mitogen-activated protein kinase kinase 2 [K04369; EC 2.7.12.2]
MAPK1 (100600574): mitogen-activated protein kinase 1 [K04371; EC 2.7.11.24]
MAPK3 (100584480): mitogen-activated protein kinase 3 [K04371; EC 2.7.11.24]
RAC1 (100604516): ras-related C3 botulinum toxin substrate 1 [K04392]
IQGAP1 (100596536): ras GTPase-activating-like protein IQGAP1 [K16848]
CDC42 (100605245): cell division control protein 42 homolog isoform X1 [K04393]
ELK1 (100596002): ETS domain-containing protein Elk-1 [K04375]
ESR1 (100580202): estrogen receptor isoform X2 [K08550]
CCND1 (100605736): G1/S-specific cyclin-D1 [K04503]
ACTG1 (100598167): actin, cytoplasmic 2 [K05692]
ACTB (100598411): actin, cytoplasmic 1 [K05692]
FLNA (100597513): filamin-A isoform X1 [K04437]
PAK1 (100588769): serine/threonine-protein kinase PAK 1 isoform X2 [K04409; EC 2.7.11.1]
TIAM1 (100605316): T-lymphoma invasion and metastasis-inducing protein 1 isoform X1 [K05731]
ARHGEF1 (100581841): rho guanine nucleotide exchange factor 1 isoform X1 [K12330]
RHOA (100607291): transforming protein RhoA [K04513]
ROCK1 (100586590): rho-associated protein kinase 1 [K04514; EC 2.7.11.39]
ROCK2 (100585294): rho-associated protein kinase 2 [K17388; EC 2.7.11.39]
ANK1 (100604126): ankyrin-1 isoform X1 [K10380]
ANK2 (100582056): ankyrin-2 isoform X8 [K09255]
ANK3 (100586449): LOW QUALITY PROTEIN: ankyrin-3 [K09259]
GAB1 (100600534): GRB2-associated-binding protein 1 isoform X4 [K09593]
PIK3CA (100588218): phosphatidylinositol 4,5-bisphosphate 3-kinase catalytic subunit alpha isoform [K00922; EC 2.7.1.153]
PIK3CD (100580872): phosphatidylinositol 4,5-bisphosphate 3-kinase catalytic subunit delta isoform isoform X1 [K00922; EC 2.7.1.153]
PIK3CB (100584384): phosphatidylinositol 4,5-bisphosphate 3-kinase catalytic subunit beta isoform isoform X1 [K00922; EC 2.7.1.153]
PIK3R1 (100605788): phosphatidylinositol 3-kinase regulatory subunit alpha isoform X1 [K02649]
PIK3R3 (100591270): phosphatidylinositol 3-kinase regulatory subunit gamma isoform X1 [K02649]
PIK3R2 (100599301): phosphatidylinositol 3-kinase regulatory subunit beta [K02649]
AKT3 (100604331): RAC-gamma serine/threonine-protein kinase isoform X1 [K04456; EC 2.7.11.1]
AKT2 (100587864): RAC-beta serine/threonine-protein kinase isoform X1 [K04456; EC 2.7.11.1]
AKT1 (100587109): RAC-alpha serine/threonine-protein kinase [K04456; EC 2.7.11.1]
SLC9A1 (100581293): sodium/hydrogen exchanger 1 [K05742]
PPP1CA (100603005): serine/threonine-protein phosphatase PP1-alpha catalytic subunit [K06269; EC 3.1.3.16]
PPP1CC (100605408): serine/threonine-protein phosphatase PP1-gamma catalytic subunit isoform X1 [K06269; EC 3.1.3.16]
PPP1CB (100587142): serine/threonine-protein phosphatase PP1-beta catalytic subunit [K06269; EC 3.1.3.16]
PPP1R12A (100602476): protein phosphatase 1 regulatory subunit 12A isoform X1 [K06270]
PPP1R12B (100592313): protein phosphatase 1 regulatory subunit 12B isoform X1 [K12329]
PPP1R12C (100596166): protein phosphatase 1 regulatory subunit 12C isoform X1 [K17457]
ARHGEF12 (100602658): rho guanine nucleotide exchange factor 12 isoform X4 [K07532]
PLCE1 (100599747): 1-phosphatidylinositol 4,5-bisphosphate phosphodiesterase epsilon-1 isoform X4 [K05860; EC 3.1.4.11]
ITPR1 (100587159): inositol 1,4,5-trisphosphate receptor type 1 isoform X1 [K04958]
ITPR2 (100599135): inositol 1,4,5-trisphosphate receptor type 2 isoform X2 [K04959]
ITPR3 (100585914): inositol 1,4,5-trisphosphate receptor type 3 [K04960]
CAMK2G (100597007): calcium/calmodulin-dependent protein kinase type II subunit gamma isoform X1 [K04515; EC 2.7.11.17]
CAMK2A (100600165): calcium/calmodulin-dependent protein kinase type II subunit alpha isoform X1 [K04515; EC 2.7.11.17]
CAMK2B (100591995): calcium/calmodulin-dependent protein kinase type II subunit beta isoform X1 [K04515; EC 2.7.11.17]
CAMK2D (100580290): calcium/calmodulin-dependent protein kinase type II subunit delta isoform X30 [K04515; EC 2.7.11.17]
NANOG (100606707): homeobox protein NANOG isoform X1 [K10164]
DDX5 (100603290): probable ATP-dependent RNA helicase DDX5 [K12823; EC 5.6.2.7]
DROSHA (100591249): ribonuclease 3 isoform X1 [K03685; EC 3.1.26.3]
STAT3 (100598877): signal transducer and activator of transcription 3 isoform X1 [K04692]
TWIST2 (100598644): twist-related protein 2 [K09069]
TWIST1 (100588413): twist-related protein 1 [K09069]
HOXD10 (100586307): homeobox protein Hox-D10 [K09295]
DCN (100594075): decorin [K04660]
IGF1 (100595306): insulin-like growth factor I isoform X3 [K05459]
IGF1R (100593288): insulin-like growth factor 1 receptor isoform X1 [K05087; EC 2.7.10.1]
MTOR (100594291): serine/threonine-protein kinase mTOR isoform X1 [K07203; EC 2.7.11.1]
100593010: 3-phosphoinositide-dependent protein kinase 1 isoform X1 [K06276; EC 2.7.11.1]
115831277: LOW QUALITY PROTEIN: putative 3-phosphoinositide-dependent protein kinase 2 [K06276; EC 2.7.11.1]
RPS6KB2 (100606492): ribosomal protein S6 kinase beta-2 isoform X1 [K04688; EC 2.7.11.1]
RPS6KB1 (100593862): ribosomal protein S6 kinase beta-1 isoform X1 [K04688; EC 2.7.11.1]
EIF4B (100591782): eukaryotic translation initiation factor 4B isoform X2 [K03258]
RPS6 (100601574): 40S ribosomal protein S6 [K02991]
100600765: small subunit ribosomal protein S6e [K02991]
EGFR (100597255): epidermal growth factor receptor isoform X1 [K04361; EC 2.7.10.1]
CAV1 (100595808): caveolin-1 [K06278]
CAV2 (100596151): caveolin-2 isoform X1 [K12958]
CAV3 (100591755): caveolin-3 [K12959]
CD63 (100598143): CD63 antigen [K06497]
CDKN1A (100599083): cyclin-dependent kinase inhibitor 1 [K06625]
CASP3 (100585064): caspase-3 isoform X3 [K02187; EC 3.4.22.56]
TGFB1 (100581386): transforming growth factor beta-1 proprotein isoform X2 [K13375]
TLR2 (100604724): toll-like receptor 2 [K10159]
TLR4 (100601154): toll-like receptor 4 isoform X1 [K10160]
PDCD4 (100584426): programmed cell death protein 4 [K16865]
TNF (100583968): tumor necrosis factor [K03156]
100579267: interleukin-12 subunit beta [K05425]
115837257: interleukin-12 subunit beta-like [K05425]
ERBB3 (100590102): receptor tyrosine-protein kinase erbB-3 [K05084; EC 2.7.10.1]
ERBB4 (100598496): receptor tyrosine-protein kinase erbB-4 isoform X1 [K05085; EC 2.7.10.1]
MYC (100589322): myc proto-oncogene protein [K04377]
CTNNB1 (100583002): catenin beta-1 isoform X1 [K02105]
HIF1A (100588621): hypoxia-inducible factor 1-alpha isoform X2 [K08268]
TFAP4 (100597662): transcription factor AP-4 isoform X1 [K09108]
VEGFA (100601396): vascular endothelial growth factor A isoform X1 [K05448]
KDR (100604569): vascular endothelial growth factor receptor 2 [K05098; EC 2.7.10.1]
MET (100597172): hepatocyte growth factor receptor isoform X3 [K05099; EC 2.7.10.1]
CBL (100607272): E3 ubiquitin-protein ligase CBL [K04707; EC 2.3.2.27]
TIMP3 (100594545): metalloproteinase inhibitor 3 [K16866]
THBS1 (100603886): thrombospondin-1 [K16857]
MMP2 (100597186): 72 kDa type IV collagenase isoform X1 [K01398; EC 3.4.24.24]
MMP9 (100587873): matrix metalloproteinase-9 [K01403; EC 3.4.24.35]
LUM (100595797): lumican [K08122]
FASLG (100597719): tumor necrosis factor ligand superfamily member 6 isoform X1 [K04389]
FAS (100580318): tumor necrosis factor receptor superfamily member 6 isoform X1 [K04390]
MDM2 (100601465): E3 ubiquitin-protein ligase Mdm2 isoform X2 [K06643; EC 2.3.2.27]
TP53 (100583326): cellular tumor antigen p53 [K04451]
TGFB2 (100596183): transforming growth factor beta-2 proprotein isoform X1 [K13376]
SMAD2 (100589735): mothers against decapentaplegic homolog 2 isoform X1 [K04500]
HPSE (100596185): heparanase isoform X1 [K07964; EC 3.2.1.166]
HPSE2 (100595775): inactive heparanase-2 isoform X1 [K07965; EC 3.2.1.-]
SDC1 (100604383): syndecan-1 [K06257]
PLAU (100581844): urokinase-type plasminogen activator [K01348; EC 3.4.21.73]
PLAUR (100581691): urokinase plasminogen activator surface receptor isoform X1 [K03985]
COL1A1 (100604090): collagen alpha-1(I) chain [K06236]
COL1A2 (100595865): collagen alpha-2(I) chain [K06236]
ITGA2 (100588661): integrin alpha-2 isoform X1 [K06481]
ITGB1 (100595108): integrin beta-1 [K05719]
VTN (100592274): vitronectin [K06251]
ITGAV (100604485): integrin alpha-V isoform X1 [K06487]
ITGB3 (100593791): integrin beta-3 [K06493]
FN1 (100601303): fibronectin isoform X2 [K05717]
ITGB5 (100592156): integrin beta-5 isoform X1 [K06588]
HGF (100586296): hepatocyte growth factor isoform X1 [K05460]
WNT1 (100587307): proto-oncogene Wnt-1 [K03209]
FZD7 (100597685): frizzled-7 [K02432]
FZD1 (100605346): frizzled-1 [K02432]
FZD2 (100580071): frizzled-2 [K02235]
FZD3 (100589994): frizzled-3 [K02329]
FZD4 (100588311): frizzled-4 [K02354]
FZD5 (100589091): frizzled-5 [K02375]
FZD8 (100593717): frizzled-8 [K02375]
FZD6 (100603705): frizzled-6 [K02376]
FZD10 (100607762): frizzled-10 [K02842]
FZD9 (100592375): frizzled-9 [K02842]
ITGA5 (100606925): integrin alpha-5 [K06484]
SDC2 (100606458): syndecan-2 [K16336]
EZR (100581958): ezrin isoform X1 [K08007]
RDX (100601297): radixin isoform X2 [K05762]
MSN (100601428): moesin [K05763]
SDC4 (100602319): syndecan-4 isoform X2 [K16338]
FGF2 (100593123): fibroblast growth factor 2 isoform X1 [K18497]
FGFR1 (100602423): fibroblast growth factor receptor 1 isoform X1 [K04362; EC 2.7.10.1]
FRS2 (100600345): fibroblast growth factor receptor substrate 2 [K12461]
PTPN11 (100602671): tyrosine-protein phosphatase non-receptor type 11 isoform X1 [K07293; EC 3.1.3.48]
100605369: LOW QUALITY PROTEIN: tyrosine-protein phosphatase non-receptor type 11-like [K07293; EC 3.1.3.48]
SOS1 (100590165): son of sevenless homolog 1 isoform X1 [K03099]
SOS2 (100600495): LOW QUALITY PROTEIN: son of sevenless homolog 2 [K03099]
PLCG1 (100591458): 1-phosphatidylinositol 4,5-bisphosphate phosphodiesterase gamma-1 isoform X1 [K01116; EC 3.1.4.11]
PLCG2 (100604145): 1-phosphatidylinositol 4,5-bisphosphate phosphodiesterase gamma-2 [K05859; EC 3.1.4.11]
PRKCA (100591651): protein kinase C alpha type isoform X1 [K02677; EC 2.7.11.13]
PRKCB (100590939): protein kinase C beta type isoform X2 [K19662; EC 2.7.11.13]
PRKCG (100601464): protein kinase C gamma type [K19663; EC 2.7.11.13]
NUDT16L1 (105737838): tudor-interacting repair regulator protein isoform X1 [K16867]
PXN (100587836): paxillin isoform X1 [K05760]
HBEGF (100600047): proheparin-binding EGF-like growth factor [K08523]
GPC1 (100582128): glypican-1 [K08107]
IGF2 (100585821): insulin-like growth factor II isoform X2 [K13769]
GPC3 (100591673): glypican-3 isoform X1 [K08109]
WNT2B (100607954): protein Wnt-2b isoform X2 [K00182]
WNT2 (100600353): protein Wnt-2 [K00182]
WNT3A (100606846): protein Wnt-3a isoform X2 [K00312]
WNT3 (100599381): proto-oncogene Wnt-3 [K00312]
WNT4 (100604353): protein Wnt-4 isoform X1 [K00408]
WNT5A (100602014): protein Wnt-5a [K00444]
WNT5B (100596686): protein Wnt-5b [K00444]
WNT6 (100606818): protein Wnt-6 [K00445]
WNT7B (100579580): protein Wnt-7b isoform X1 [K00572]
WNT7A (100593900): protein Wnt-7a [K00572]
WNT8A (100586052): protein Wnt-8a isoform X2 [K00714]
WNT8B (100603238): protein Wnt-8b [K00714]
WNT9A (100606502): protein Wnt-9a [K01064]
WNT9B (100602760): protein Wnt-9b isoform X1 [K01064]
WNT10A (100607164): protein Wnt-10a [K01357]
WNT10B (100587640): protein Wnt-10b [K01357]
WNT11 (100594864): protein Wnt-11 [K01384]
WNT16 (100605294): protein Wnt-16 isoform X1 [K01558]
SHH (100582247): sonic hedgehog protein isoform X1 [K11988]
IHH (100580536): indian hedgehog protein [K11989]
PTCH1 (100581789): protein patched homolog 1 isoform X1 [K06225]
SMO (100585701): smoothened homolog isoform X1 [K06226]
HSPG2 (100603335): basement membrane-specific heparan sulfate proteoglycan core protein [K06255]
CTSL (100604414): cathepsin L1 [K01365; EC 3.4.22.15]
PRKACB (100583577): cAMP-dependent protein kinase catalytic subunit beta isoform X8 [K04345; EC 2.7.11.11]
PRKACA (100579779): cAMP-dependent protein kinase catalytic subunit alpha [K04345; EC 2.7.11.11]
PRKACG (100607741): LOW QUALITY PROTEIN: cAMP-dependent protein kinase catalytic subunit gamma [K04345; EC 2.7.11.11]
MAPK13 (100595369): mitogen-activated protein kinase 13 isoform X2 [K04441; EC 2.7.11.24]
MAPK14 (100600225): mitogen-activated protein kinase 14 isoform X1 [K04441; EC 2.7.11.24]
MAPK11 (100580599): mitogen-activated protein kinase 11 isoform X5 [K04441; EC 2.7.11.24]
HSPB2 (100580531): heat shock protein beta-2 [K09543]
PTPN6 (100599057): tyrosine-protein phosphatase non-receptor type 6 isoform X1 [K05697; EC 3.1.3.48]

## Compounds on the reference map, across all species
Dermatan sulfate; Keratan sulfate; Chondroitin sulfate; Heparan sulfate; Hyaluronic acid; Binding domain for FGF2 in heparin/heparan sulfate; Binding domain for HGF in heparin/heparan sulfate

## Related pathways
MAPK signaling pathway; Calcium signaling pathway; HIF-1 signaling pathway; mTOR signaling pathway; PI3K-Akt signaling pathway; Apoptosis; Wnt signaling pathway; Hedgehog signaling pathway; TGF-beta signaling pathway; VEGF signaling pathway; Focal adhesion; Adherens junction; Regulation of actin cytoskeleton
